Organism: Penicillium italicum. Proteins placed by automatic annotation (unreviewed entries).

Other members. Genes: PITC_072190 (A0A0A2K9X2), PITC_095930 (A0A0A2KXX0), PITC_017780 (A0A0A2LAW5)

Pathway: protein sumoylation (protein modification) in Penicillium italicum.
